Organism: Cardamine hirsuta
Source: MapMan bin assignment (PLAZA 5.0)

Genes assigned to this bin (2):
- CARHR041540
- CARHR096860

MapMan bin: Coenzyme metabolism > iron-sulfur cluster assembly machinery > mitochondrial ISC system > transfer phase > scaffold protein (NFU4/5)
Identifier: 7.11.2.2.2
Parent bin: Coenzyme metabolism > iron-sulfur cluster assembly machinery > mitochondrial ISC system > transfer phase
